A KEGG organism pathway
Organism: Plasmodium malariae (Eukaryotes > Protists > Alveolates > Apicomplexans)
Genes are placed on KEGG's reference pathway by orthology. The organism may not use every step.

Genes
- CK2beta1 (PMUG01_09013400): casein kinase II beta chain, putative [K03115]
- PMUG01_12022500: casein kinase II beta chain, putative [K03115]
- CK2alpha (PMUG01_09018000): casein kinase 2, alpha subunit, putative [K03097; EC 2.7.11.1]
- PMUG01_11034000: conserved Plasmodium protein, unknown function [K14545]
- UTP12 (PMUG01_12069000): U3 small nucleolar RNA-associated protein 12, putative [K14556]
- PWP2 (PMUG01_01029600): periodic tryptophan protein 2, putative [K14558]
- MPP10 (PMUG01_10038300): U3 small nucleolar ribonucleoprotein protein MPP10, putative [K14559]
- IMP3 (PMUG01_12055700): U3 small nucleolar ribonucleoprotein protein IMP3, putative [K14560]
- IMP4 (PMUG01_05027300): U3 small nucleolar ribonucleoprotein protein IMP4, putative [K14561]
- NOP1 (PMUG01_13051100): rRNA 2'-O-methyltransferase fibrillarin, putative [K14563; EC 2.1.1.-]
- NOP56 (PMUG01_09027800): nucleolar protein 56, putative [K14564]
- NOP5 (PMUG01_08024600): nucleolar protein 5, putative [K14565]
- PMUG01_09033100: splicing factor, putative [K12845]
- CBF5 (PMUG01_13040900): H/ACA ribonucleoprotein complex subunit 4, putative [K11131; EC 5.4.99.-]
- GAR1 (PMUG01_14026200): H/ACA ribonucleoprotein complex subunit 1, putative [K11128]
- NOP10 (PMUG01_13027300): H/ACA ribonucleoprotein complex subunit 3, putative [K11130]
- FCF1 (PMUG01_05033200): rRNA-processing protein FCF1, putative [K14566]
- NEP1 (PMUG01_05024600): ribosomal RNA small subunit methyltransferase NEP1, putative [K14568; EC 2.1.1.260]
- AARP2 (PMUG01_02017000): small ribosomal subunit assembling AARP2 protein, putative [K14569]
- PMUG01_06012100: histone acetyltransferase, putative [K14521; EC 2.3.1.-]
- RCL1 (PMUG01_12045900): RNA 3'-terminal phosphate cyclase-like protein, putative [K11108]
- POP1 (PMUG01_01021300): ribonucleases P/MRP protein subunit POP1, putative [K01164; EC 3.1.26.5]
- POP4 (PMUG01_11035700): ribonuclease P protein subunit p29, putative [K03538; EC 3.1.26.5]
- PMUG01_09015900: exonuclease, putative [K12618; EC 3.1.13.-]
- PMUG01_07021000: exoribonuclease, putative [K12619; EC 3.1.13.-]
- PMUG01_11050300: nucleolar GTP-binding protein 1, putative [K06943]
- NOG2 (PMUG01_13036000): nucleolar GTP-binding protein 2, putative [K14537]
- PMUG01_13025800: dynein-related AAA-type ATPase, putative [K14572]
- PMUG01_05036200: RNA-binding protein NOB1, putative [K11883]
- PMUG01_09027000: GTP-binding nuclear protein RAN/TC4, putative [K07936]
- PMUG01_08053300: exportin-1, putative [K14290]
- NMD3 (PMUG01_02023900): 60S ribosomal export protein NMD3, putative [K07562]
- PMUG01_12031800: eukaryotic translation initiation factor 6, putative [K03264]
- PMUG01_13028900: large ribosomal subunit associated GTPase, putative [K14539; EC 3.6.1.-]
- AKLP1 (PMUG01_02013100): adenylate kinase-like protein 1, putative [K18532; EC 2.7.4.3]
- RIO1 (PMUG01_14065200): serine/threonine protein kinase RIO1, putative [K07178; EC 2.7.11.1]
- RIO2 (PMUG01_05037600): serine/threonine protein kinase RIO2, putative [K07179; EC 2.7.11.1]
- PmUG01_03031900 (PMUG01_03031900.1): rRNA [K01979]
- PmUG01_10013000 (PMUG01_10013000.1): rRNA [K01979]
- PmUG01_03032100 (PMUG01_03032100.1): rRNA [K01982]
- PmUG01_13040040 (PMUG01_13040040.1): rRNA [K01981]
- PmUG01_13040060 (PMUG01_13040060.1): rRNA [K01981]
- PmUG01_13040080 (PMUG01_13040080.1): rRNA [K01981]

This pathway is Ribosome biogenesis in eukaryotes - Plasmodium malariae.
KEGG pathway pmal03008
Class: Genetic Information Processing > Translation
